A KEGG organism pathway
Organism: Leucoraja erinaceus (little skate) (Eukaryotes > Animals > other Vertebrates > Cartilaginous fishes)
The steps and any description are KEGG's general ones. This genome's genes are matched to them by orthology.

## Interactions and regulation (reference wiring, genes placed by orthology)
rad50 binds mre11a and rbbp8.
rad50 is linked to nbn (relation type not given).
rbbp8 binds mre11a.
brip1 binds topbp1.
babam1 binds babam2, brcc3 and abraxas1.

## Genes
129699786: polyribonucleotide nucleotidyltransferase 1, mitochondrial-like [K00962; EC 2.7.7.8]
129699787: polyribonucleotide nucleotidyltransferase 1, mitochondrial-like [K00962; EC 2.7.7.8]
cdk1 (129704234): cyclin-dependent kinase 1 [K02087; EC 2.7.11.22, 2.7.11.23]
129698561: cyclin-dependent kinase 2-like isoform X1 [K02206; EC 2.7.11.22]
cdk2 (129714694): cyclin-dependent kinase 2 isoform X1 [K02206; EC 2.7.11.22]
mcm5 (129713769): DNA replication licensing factor MCM5 [K02209; EC 5.6.2.3]
mcm7 (129694128): DNA replication licensing factor MCM7 [K02210; EC 5.6.2.3]
mcm4 (129696317): DNA replication licensing factor MCM4 [K02212; EC 5.6.2.3]
chek1 (129712431): serine/threonine-protein kinase Chk1 [K02216; EC 2.7.11.1]
pold1 (129713982): LOW QUALITY PROTEIN: DNA polymerase delta catalytic subunit [K02327; EC 2.7.7.7]
129713175: DNA polymerase delta subunit 2-like isoform X1 [K02328]
mcm2 (129704684): DNA replication licensing factor MCM2 [K02540; EC 5.6.2.3]
mcm3 (129699361): DNA replication licensing factor MCM3 [K02541; EC 5.6.2.3]
mcm6 (129699040): DNA replication licensing factor MCM6 [K02542; EC 5.6.2.3]
rad1 (129715071): cell cycle checkpoint protein RAD1 [K02830; EC 3.1.11.2]
ssbp1 (129710255): single-stranded DNA-binding protein, mitochondrial [K03111]
top3a (129706775): DNA topoisomerase 3-alpha isoform X1 [K03165; EC 5.6.2.1]
top3b (129709051): DNA topoisomerase 3-beta-1 [K03165; EC 5.6.2.1]
pold3 (129694736): DNA polymerase delta subunit 3 isoform X1 [K03504]
rad51 (129700461): DNA repair protein RAD51 homolog 1 isoform X1 [K04482]
atm (129698126): LOW QUALITY PROTEIN: serine-protein kinase ATM [K04728; EC 2.7.11.1]
atr (129703311): serine/threonine-protein kinase ATR [K06640; EC 2.7.11.1]
chek2 (129709207): serine/threonine-protein kinase Chk2 [K06641; EC 2.7.11.1]
rad17 (129694521): cell cycle checkpoint protein RAD17 isoform X1 [K06662]
rpa1 (129710563): replication protein A 70 kDa DNA-binding subunit isoform X1 [K07466]
mlh1 (129696090): DNA mismatch repair protein Mlh1 [K08734]
msh6 (129699630): DNA mismatch repair protein Msh6 [K08737]
mus81 (129715915): crossover junction endonuclease MUS81 [K08991; EC 3.1.22.-]
129707654: ubiquitin-conjugating enzyme E2 N [K10580; EC 2.3.2.23]
herc2 (129697846): E3 ubiquitin-protein ligase HERC2 isoform X1 [K10595; EC 2.3.2.26]
rad18 (129704560): E3 ubiquitin-protein ligase RAD18 isoform X1 [K10627; EC 2.3.2.27]
bard1 (129698892): LOW QUALITY PROTEIN: BRCA1-associated RING domain protein 1 [K10683]
ube2v2 (129696320): ubiquitin-conjugating enzyme E2 variant 2 [K10704]
129707447: ubiquitin-conjugating enzyme E2 variant 1-like isoform X1 [K10704]
topbp1 (129708070): DNA topoisomerase 2-binding protein 1 [K10728]
recql4 (129705375): ATP-dependent DNA helicase Q4 [K10730; EC 5.6.2.4]
rpa2 (129709891): replication protein A 32 kDa subunit [K10739]
rpa3 (129713228): replication protein A 14 kDa subunit [K10740]
dna2 (129703853): DNA replication ATP-dependent helicase\/nuclease DNA2 [K10742; EC 5.6.2.3, 3.1.-.-]
exo1 (129699816): exonuclease 1 isoform X1 [K10746; EC 3.1.-.-]
lig1 (129700612): LOW QUALITY PROTEIN: DNA ligase 1 [K10747; EC 6.5.1.1, 6.5.1.6, 6.5.1.7]
mre11a (129698428): double-strand break repair protein MRE11 [K10865]
rad50 (129701486): DNA repair protein RAD50 [K10866; EC 3.6.-.-]
nbn (129696133): nibrin isoform X1 [K10867]
rad51b (129700468): DNA repair protein RAD51 homolog 2 [K10869]
rad51c (129710569): DNA repair protein RAD51 homolog 3 [K10870]
rad51d (129710734): LOW QUALITY PROTEIN: DNA repair protein RAD51 homolog 4 [K10871]
rad52 (129706136): DNA repair protein RAD52 homolog isoform X1 [K10873]
rad54l (129700820): DNA repair and recombination protein RAD54-like isoform X1 [K10875; EC 5.6.2.-]
rad54b (129696113): DNA repair and recombination protein RAD54B isoform X1 [K10877; EC 5.6.2.-]
xrcc2 (129714512): DNA repair protein XRCC2 isoform X1 [K10879]
xrcc3 (129700270): DNA repair protein XRCC3 isoform X1 [K10880]
sem1 (129713411): 26S proteasome complex subunit SEM1 [K10881]
eme1 (129708364): crossover junction endonuclease EME1 [K10882; EC 3.1.22.-]
fancm (129700143): Fanconi anemia group M protein [K10896]
wrn (129701091): bifunctional 3'-5' exonuclease\/ATP-dependent helicase WRN isoform X1 [K10900; EC 5.6.2.4]
blm (129712711): LOW QUALITY PROTEIN: recQ-like DNA helicase BLM [K10901; EC 5.6.2.4]
recql5 (129708328): ATP-dependent DNA helicase Q5 isoform X1 [K10902; EC 5.6.2.4]
hus1 (129710350): checkpoint protein HUS1 [K10903]
atrip (129704882): ATR-interacting protein isoform X1 [K10905]
rmi1 (129695734): recQ-mediated genome instability protein 1 [K10990]
rtel1 (129707467): regulator of telomere elongation helicase 1 isoform X1 [K11136; EC 5.6.2.3]
129694608: histone H2AX-like [K11251]
129695172: histone H2AX-like [K11251]
129700522: histone H2A.Z [K11251]
129701186: histone H2AX-like [K11251]
129701783: core histone macro-H2A.1 isoform X1 [K11251]
129704666: histone H2A [K11251]
129712348: late histone H2A.2.2-like [K11251]
129712968: core histone macro-H2A.2-like isoform X1 [K11251]
129712970: core histone macro-H2A.2-like isoform X1 [K11251]
129713425: histone H2A.V isoform X1 [K11251]
129714280: histone H2A-like [K11251]
129714282: histone H2AX-like [K11251]
129715148: histone H2AX-like [K11251]
129715197: histone H2A type 1-like [K11251]
129715214: histone H2A-like [K11251]
129715336: histone H2A-like [K11251]
129715341: histone H2A-like [K11251]
129715344: histone H2A-like [K11251]
129715415: late histone H2A.L3-like [K11251]
129715503: histone H2AX-like [K11251]
129715926: late histone H2A.L3-like [K11251]
129715927: histone H2AX-like [K11251]
129716186: histone H2A-like isoform X1 [K11251]
pds5b (129698028): sister chromatid cohesion protein PDS5 [K11267]
pds5a (129698302): sister chromatid cohesion protein PDS5 [K11267]
129694483: histone H1-like [K11275]
h1-10 (129704667): histone H1.10 [K11275]
129715138: histone H1.5-like [K11275]
129715212: histone H1-like [K11275]
129715218: histone H1.1-like [K11275]
brcc3 (129702197): lys-63-specific deubiquitinase BRCC36 [K11864; EC 3.4.19.-]
babam2 (129694335): LOW QUALITY PROTEIN: BRISC and BRCA1-A complex member 2 [K12173]
pif1 (129700821): ATP-dependent DNA helicase PIF1 isoform X1 [K15255; EC 5.6.2.3]
gen1 (129697112): flap endonuclease GEN homolog 1 isoform X1 [K15338; EC 3.1.-.-]
brip1 (129710585): Fanconi anemia group J protein isoform X1 [K15362; EC 5.6.2.3]
rmi2 (129707031): recQ-mediated genome instability protein 2 isoform X1 [K15365]
129711245: E3 SUMO-protein ligase PIAS4-like isoform X1 [K16065; EC 2.3.2.27]
sycp3 (129708780): synaptonemal complex protein 3 [K19528]
rbbp8 (129696024): DNA endonuclease RBBP8 [K20773; EC 3.1.-.-]
abraxas1 (129701271): BRCA1-A complex subunit Abraxas 1 [K20774]
babam1 (129710919): BRISC and BRCA1-A complex member 1 [K20776]
rnf168 (129703487): E3 ubiquitin-protein ligase rnf168 [K20779; EC 2.3.2.31]
tp53bp1 (129713603): tumor suppressor p53-binding protein 1 [K20915]
nsmce2 (129696701): E3 SUMO-protein ligase NSE2 [K22756; EC 2.3.2.-]
fignl1 (129710440): fidgetin-like protein 1 isoform X1 [K22766; EC 5.6.2.-]
smc5 (129694091): LOW QUALITY PROTEIN: structural maintenance of chromosomes protein 5 [K22803]
smc6 (129697111): structural maintenance of chromosomes protein 6-like [K22804]
spidr (129696323): DNA repair-scaffolding protein isoform X1 [K22806]
nsmce1 (129706791): non-structural maintenance of chromosomes element 1 homolog [K22817; EC 2.3.2.27]
nsmce4a (129704009): non-structural maintenance of chromosomes element 4 homolog A [K22825]
zswim7 (129710502): zinc finger SWIM domain-containing protein 7 isoform X1 [K25770]
129714428: uncharacterized protein LOC129714428 [K25771]
slf1 (129695894): SMC5-SMC6 complex localization factor protein 1 [K26126]
slf2 (129704104): SMC5-SMC6 complex localization factor protein 2 isoform X1 [K26127]

This pathway is Homologous recombination - Leucoraja erinaceus (little skate).
KEGG pathway leri03440
Class: Genetic Information Processing > Replication and repair
